D-alanine biosynthesis in Serinicoccus hydrothermalis

Class: Amino-acid biosynthesis. Proteins placed by automatic annotation (unreviewed entries).

Sub-pathway: D-alanine from L-alanine
Step 1 of 1: alanine racemase (EC 5.1.1.1). Genes: SGUI_1282 (A0A1B1NB66)
  L-alanine = D-alanine [RHEA:20249]
